UDP-alpha-D-glucuronate biosynthesis in Roseivirga seohaensis subsp. aquiponti

Class: Nucleotide-sugar biosynthesis. Proteins placed by automatic annotation (unreviewed entries).

Sub-pathway: UDP-alpha-D-glucuronate from UDP-alpha-D-glucose
Step 1 of 1: UDP-glucose 6-dehydrogenase (EC 1.1.1.22). Genes: OB69_02930 (A0A0L8ANZ8)
  UDP-alpha-D-glucose + 2 NAD(+) + H2O = UDP-alpha-D-glucuronate + 2 NADH + 3 H(+) [RHEA:23596]
